MapMan bin: Multi-process regulation > G-protein-dependent signalling > heterotrimeric G-protein complex
Species: Carpinus fangiana
Database: MapMan bin assignment (PLAZA 5.0)
Identifier: 27.9.2
Parent bin: Multi-process regulation > G-protein-dependent signalling
Child terms with annotated genes: Multi-process regulation > G-protein-dependent signalling > heterotrimeric G-protein complex > canonical component alpha (GPA) (2); Multi-process regulation > G-protein-dependent signalling > heterotrimeric G-protein complex > non-canonical component alpha (XLG) (3); Multi-process regulation > G-protein-dependent signalling > heterotrimeric G-protein complex > component beta (1)

Multi-process regulation > G-protein-dependent signalling > heterotrimeric G-protein complex > canonical component alpha (GPA) (2):
Cfa017862, Cfa027066

Multi-process regulation > G-protein-dependent signalling > heterotrimeric G-protein complex > non-canonical component alpha (XLG) (3):
Cfa004226, Cfa012534, Cfa020639

Multi-process regulation > G-protein-dependent signalling > heterotrimeric G-protein complex > component beta (1):
Cfa005010
